Organism: Candidatus Endomicrobiellum trichonymphae. Proteins placed by automatic annotation (unreviewed entries).

Other members. Genes: lspA (TGRD_606, B1H0R7), lspA (ATZ36_07905, A0A1E5IH24), lspA (ATZ36_08285, A0A1E5IHL2), lspA (ATZ36_07115, A0A1E5IHQ6), lspA (ATZ36_17285, A0A1E5IJQ0)

Pathway: lipoprotein biosynthesis (signal peptide cleavage) (protein modification) in Candidatus Endomicrobiellum trichonymphae.
